Organism: Dioscorea dumetorum
Source: MapMan bin assignment (PLAZA 5.0)

Genes assigned to this bin (1):
- DDU473G0208

MapMan bin: Cell cycle organisation > organellar DNA replication > type-Ia DNA topoisomerase
Identifier: 13.5.4
Parent bin: Cell cycle organisation > organellar DNA replication
